DNA replication in Brevundimonas alba

Class: Genetic information processing. Proteins placed by automatic annotation (unreviewed entries).

Member: ribonucleoside-diphosphate reductase (EC 1.17.4.1). Genes: GGQ87_000641 (A0A7X5YI58), GGQ87_000680 (A0A7X5YI88)
  a 2'-deoxyribonucleoside 5'-diphosphate + [thioredoxin]-disulfide + H2O = a ribonucleoside 5'-diphosphate + [thioredoxin]-dithiol [RHEA:23252]
